Lipid IV(A) biosynthesis in Gossypium tomentosum

Class: Glycolipid biosynthesis. Proteins placed by automatic annotation (unreviewed entries).

Sub-pathway: lipid IV(A) from (3R)-3-hydroxytetradecanoyl-[acyl-carrier-protein] and UDP-N-acetyl-alpha-D-glucosamine
Step 2 of 6: UDP-3-O-acyl-N-acetylglucosamine deacetylase (EC 3.5.1.108). Genes: ES332_D01G180300v1 (A0A5D2MAB3), ES332_A01G179800v1 (A0A5D2RS34)
  a UDP-3-O-[(3R)-3-hydroxyacyl]-N-acetyl-alpha-D-glucosamine + H2O = a UDP-3-O-[(3R)-3-hydroxyacyl]-alpha-D-glucosamine + acetate [RHEA:67816]

Not placed at a step:
Other members. Genes: ES332_D01G089800v1 (A0A5D2M728), ES332_A01G096900v1 (A0A5D2RQT2)
